Chpf2
Organism: Mus musculus (translated from human by orthology)
Evidence: text mining, prediction, high-throughput screens or automatic expansion of pathway diagrams; not curated as such by hand
Identifier: A0A0G2JFI5

Text-mined or predicted regulation:
Transcription factors without a cited paper, each regulates transcription of Chpf2: Ctcf, Egr1, Ets1, Foxa1, Gata3, Znf263 [PAZAR, DoRothEA confidence D]